MapMan bin: Protein modification > lipidation > glycophosphatidylinositol (GPI) anchor addition > GPI pre-assembly > GPI N-acetylglucosamine transferase complex > component PIG-Y
Species: Cardamine hirsuta
Database: MapMan bin assignment (PLAZA 5.0)
Identifier: 18.3.4.1.1.6
Parent bin: Protein modification > lipidation > glycophosphatidylinositol (GPI) anchor addition > GPI pre-assembly > GPI N-acetylglucosamine transferase complex

Genes assigned to this bin (1):
- CARHR200650
